MapMan bin: Phytohormone action > jasmonic acid > conjugation and degradation
Species: Solanum tuberosum
Database: MapMan bin assignment (PLAZA 5.0)
Identifier: 11.7.3
Parent bin: Phytohormone action > jasmonic acid
Child terms with annotated genes: Phytohormone action > jasmonic acid > conjugation and degradation > SAM-dependent carboxyl methyltransferase (1); Phytohormone action > jasmonic acid > conjugation and degradation > jasmonoyl-amino acid synthetase (JAR1) (2); Phytohormone action > jasmonic acid > conjugation and degradation > jasmonoyl-amino acid carboxylase (3); Phytohormone action > jasmonic acid > conjugation and degradation > jasmonoyl-amino acid hydroxylase (4)

Phytohormone action > jasmonic acid > conjugation and degradation > SAM-dependent carboxyl methyltransferase (1):
LOC102599555

Phytohormone action > jasmonic acid > conjugation and degradation > jasmonoyl-amino acid synthetase (JAR1) (2):
LOC102578750 LOC102600861

Phytohormone action > jasmonic acid > conjugation and degradation > jasmonoyl-amino acid carboxylase (3):
LOC102590366, LOC102598113, LOC102602491

Phytohormone action > jasmonic acid > conjugation and degradation > jasmonoyl-amino acid hydroxylase (4):
LOC102585085, LOC102585163, LOC102585498, LOC102586169
